Organism: Colletotrichum sublineola. Proteins placed by automatic annotation (unreviewed entries).

Member: lycopene beta-cyclase (EC 5.5.1.19); 15-cis-phytoene synthase (EC 2.5.1.32). Genes: CSUB01_04439 (A0A066X616)
  gamma-carotene = all-trans-beta-carotene [RHEA:32239]
  all-trans-lycopene = gamma-carotene [RHEA:32219]
  2 (2E,6E,10E)-geranylgeranyl diphosphate = 15-cis-phytoene + 2 diphosphate [RHEA:34475]

Pathway: beta-carotene biosynthesis (carotenoid biosynthesis) in Colletotrichum sublineola.
